# Protein homeostasis > ubiquitin-proteasome system > N-degron pathways > Arg/N-degron pathway > Arg/N-recognin activities > type-II-residues E3 ubiquitin ligase (PRT1)

Organism: Zea mays
Source: MapMan bin assignment (MapMan store resource 537)

Genes assigned to this bin (1):
- LOC109939984 (E3 ubiquitin-protein ligase PRT1)

Identifier: 19.2.1.2.2.2
Parent bin: Protein homeostasis > ubiquitin-proteasome system > N-degron pathways > Arg/N-degron pathway > Arg/N-recognin activities
